One subsystem of EMBL GEMs Nitrosomonas ureae Nm10, a genome-scale metabolic model of Nitrosomonas ureae Nm10: 23 reactions and 22 genes.
The model file names no subsystems; reactions are grouped by the subsystem or pathway that their identifiers have in BiGG, VMH, KEGG or MetaCyc, so a group may be only a fragment of its pathway.

reaction | equation | compartment | EC | gene rule | PMID
Adenylosuccinate synthase | L-Aspartate + GTP + IMP → N6-(1,2-Dicarboxyethyl)-AMP + GDP + 2 H+ + Phosphate | cytosol | 6.3.4.4 | WP_062559164.1 | -
Adenylsuccinate lyase | N6-(1,2-Dicarboxyethyl)-AMP ⇌ AMP + Fumarate | cytosol | 4.3.2.2 | WP_062559940.1 | -
Adenylosuccinate lyase | (S)-2-[5-Amino-1-(5-phospho-D-ribosyl)imidazole-4-carboxamido]succinate ⇌ 5-Amino-1-(5-Phospho-D-ribosyl)imidazole-4-carboxamide + Fumarate | cytosol | 4.3.2.2 | WP_062559940.1 | -
Phosphoribosylaminoimidazolecarboxamide formyltransferase | 10-Formyltetrahydrofolate + 5-Amino-1-(5-Phospho-D-ribosyl)imidazole-4-carboxamide ⇌ 5-Formamido-1-(5-phospho-D-ribosyl)imidazole-4-carboxamide + 5,6,7,8-Tetrahydrofolate | cytosol | 2.1.2.3 | WP_062560189.1 | -
IMP cyclohydrolase | H2O + IMP ⇌ 5-Formamido-1-(5-phospho-D-ribosyl)imidazole-4-carboxamide | cytosol | 3.5.4.10 | WP_062560189.1 | -
Phosphoribosylglycinamide formyltransferase | 10-Formyltetrahydrofolate + N1-(5-Phospho-D-ribosyl)glycinamide ⇌ N2-Formyl-N1-(5-phospho-D-ribosyl)glycinamide + H+ + 5,6,7,8-Tetrahydrofolate | cytosol | 2.1.2.2 | WP_062557880.1 | -
Phosphoribosylformylglycinamidine synthase | ATP + N2-Formyl-N1-(5-phospho-D-ribosyl)glycinamide + L-Glutamine + H2O → ADP + 2-(Formamido)-N1-(5-phospho-D-ribosyl)acetamidine + L-Glutamate + H+ + Phosphate | cytosol | 6.3.5.3 | WP_062557779.1 | -
Phosphoribosylaminoimidazole synthase | ATP + 2-(Formamido)-N1-(5-phospho-D-ribosyl)acetamidine → ADP + 5-amino-1-(5-phospho-D-ribosyl)imidazole + 2 H+ + Phosphate | cytosol | 6.3.3.1 | WP_062557879.1 | -
Aspartate carbamoyltransferase | L-Aspartate + Carbamoyl phosphate → N-Carbamoyl-L-aspartate + H+ + Phosphate | cytosol | 2.1.3.2 | WP_062557837.1 | -
Dihydroorotase | (S)-Dihydroorotate + H2O ⇌ N-Carbamoyl-L-aspartate + H+ | cytosol | 3.5.2.3 | WP_062557513.1 or WP_062557836.1 | -
CTP synthase (glutamine) | ATP + L-Glutamine + H2O + UTP → ADP + CTP + L-Glutamate + 2 H+ + Phosphate | cytosol | 6.3.4.2 | WP_062559923.1 | -
Dihydoorotic acid dehydrogenase (quinone8) | (S)-Dihydroorotate + Ubiquinone-8 → Orotate + Ubiquinol-8 | cytosol | - | WP_062558380.1 | -
Orotate phosphoribosyltransferase | Orotidine 5'-phosphate + Diphosphate ⇌ Orotate + 5-Phospho-alpha-D-ribose 1-diphosphate | cytosol | 2.4.2.10 | WP_062559198.1 | -
Glutamine phosphoribosyldiphosphate amidotransferase | L-Glutamine + H2O + 5-Phospho-alpha-D-ribose 1-diphosphate → L-Glutamate + Diphosphate + 5-Phospho-beta-D-ribosylamine | cytosol | 2.4.2.14 | WP_062557741.1 | -
Phosphoribosylglycinamide synthase | ATP + Glycine + 5-Phospho-beta-D-ribosylamine ⇌ ADP + N1-(5-Phospho-D-ribosyl)glycinamide + H+ + Phosphate | cytosol | 6.3.4.13 | WP_062559419.1 | -
GAR transformylase-T | ATP + Formate + N1-(5-Phospho-D-ribosyl)glycinamide → ADP + N2-Formyl-N1-(5-phospho-D-ribosyl)glycinamide + H+ + Phosphate | cytosol | 2.1.2.- | WP_082632964.1 | -
Dihydroorotic acid (menaquinone-8) | (S)-Dihydroorotate + Menaquinone 8 → Menaquinol 8 + Orotate | cytosol | - | WP_062558380.1 | -
Dihydoorotic acid dehydrogenase  irreversible | (S)-Dihydroorotate + O2 → Hydrogen peroxide + Orotate | cytosol | 1.3.99.11 | WP_062558380.1 | -
IMP dehydrogenase | H2O + IMP + NAD+ → H+ + NADH + Xanthosine 5'-phosphate | cytosol | 1.1.1.205 | WP_013648844.1 or WP_062559630.1 or WP_062559968.1 | -
GMP synthase | ATP + Ammonium + Xanthosine 5'-phosphate → AMP + GMP + 2 H+ + Diphosphate | cytosol | 6.3.5.2 | WP_062558498.1 | -
GMP synthase | ATP + L-Glutamine + H2O + Xanthosine 5'-phosphate → AMP + L-Glutamate + GMP + 2 H+ + Diphosphate | cytosol | 6.3.5.2 | WP_062558498.1 or WP_062559967.1 | -
Orotidine-5'-phosphate decarboxylase | H+ + Orotidine 5'-phosphate → CO2 + UMP | cytosol | 4.1.1.23 | WP_062558428.1 | -
Phosphoribosylaminoimidazolesuccinocarboxamide synthase | 5-amino-1-(5-phospho-D-ribosyl)imidazole-4-carboxylate + L-Aspartate + ATP → (S)-2-[5-Amino-1-(5-phospho-D-ribosyl)imidazole-4-carboxamido]succinate + ADP + H+ + Phosphate | cytosol | 6.3.2.6 | WP_062559643.1 | -

Genes: WP_062559940.1, WP_062559164.1, WP_062560189.1, WP_062557837.1, WP_062559923.1, WP_062558380.1, WP_062557513.1, WP_062557836.1, WP_062557880.1, WP_082632964.1, WP_062557741.1, WP_062558498.1, WP_062559967.1, WP_013648844.1, WP_062559630.1, WP_062559968.1, WP_062558428.1, WP_062559198.1, WP_062559419.1, WP_062557879.1, WP_062559643.1, WP_062557779.1

Subsystem: Purine and Pyrimidine Biosynthesis